Pyruvate fermentation in Prevotella vespertina

Class: Fermentation. Proteins placed by automatic annotation (unreviewed entries).

Sub-pathway: formate from pyruvate
Step 1 of 1: formate C-acetyltransferase (EC 2.3.1.54). Genes: pflB (F0475_01665, A0A7C9LU70)
  formate + acetyl-CoA = pyruvate + CoA [RHEA:11844]
